Pathway: Acarbose and validamycin biosynthesis - Adhaeribacter swui
KEGG pathway aswu00525
Organism: Adhaeribacter swui (Prokaryotes > Bacteria > Bacteroidota > Adhaeribacter)
The steps and any description are KEGG's general ones. This genome's genes are matched to them by orthology.
Class: Metabolism > Biosynthesis of other secondary metabolites

Reactions
- D-Glucose 1-phosphate => dTDP-glucose. dTTP + D-Glucose 1-phosphate <=> Diphosphate + dTDP-glucose (R02328, EC 2.7.7.24). Catalysed by glucose-1-phosphate thymidylyltransferase: HUW51_02780, rfbA (HUW51_22805).
- dTDP-glucose => dTDP-4-oxo-6-deoxy-D-glucose. dTDP-glucose <=> dTDP-4-oxo-6-deoxy-D-glucose + H2O (R06513, EC 4.2.1.46). Catalysed by dTDP-glucose 4,6-dehydratase: HUW51_14135, rfbB (HUW51_22795).

Compounds on the reference map, across all species
D-Glucose 1-phosphate; dTDP-glucose; dTDP-4-amino-4,6-dideoxy-D-glucose; Acarbose; dTDP-4-oxo-6-deoxy-D-glucose; Validamycin A; 2-epi-5-epi-Valiolone; 2-epi-5-epi-Valiolone 7-phosphate; 5-epi-Valiolone 7-phosphate; 5-epi-Valiolone; 2-Keto-5-epi-valiolone; Valienone; Valienone 7-phosphate; Salbostatin; Cetoniacytone A; Validoxylamine A; alpha-D-Sedoheptulopyranose 7-phosphate; Acarbose 7IV-phosphate; 5-epi-Valiolol 7-phosphate; 1-epi-Valienol 7-phosphate; 1,7-Diphospho-1-epi-valienol; NDP-1-epi-valienol 7-phosphate; dTDP-acarviose-7-phosphate; 1-epi-Valienol 1-phosphate; NDP-1-epi-valienol; Salbostatin 6'-phosphate; Validamine 7-phosphate; Validone 7-phosphate; Validoxylamine A 7'-phosphate; 2-Amino-5-epi-valiolone; 2-Aminovalienone; Cetoniacytone B; Validamycin B; Valienol 1-phosphate; GDP-valienol; Valienol 7-phosphate

Related pathways
- Pentose phosphate pathway; Amino sugar and nucleotide sugar metabolism
